Lipopolysaccharide biosynthesis - Klebsiella michiganensis E718
KEGG pathway koe00540
Organism: Klebsiella michiganensis E718 (Prokaryotes > Bacteria > Enterobacteria > Klebsiella)
Genes are placed on KEGG's reference pathway by orthology. The organism may not use every step.
Class: Metabolism > Glycan biosynthesis and metabolism

Lipopolysaccharide (LPS) is the major component of the outer membrane of Gram-negative bacteria consisting of three domains: a hydrophobic anchor called lipid A, a non-repeating core oligosaccharide (OS) and a repetitive glycan polymer called O-antigen or O-polysaccharide (O-PS). The enzymes for the biosynthesis of lipid A are well conserved among Gram-negative bacterial species. The core OS connecting lipid A with O-antigen is divided into inner and outer parts. Five core types, K-12 and R1-R4, are identified in Escherichia coli, with the common inner part composed of Kdo (ketodeoxyoctulosonic acid) and Hep (heptose) residues and the outer part made of various sugar residues. O-antigen is the most variable part used for serotyping of pathogenic Escherichia coli, where about 170 types are known. All three domains are involved in toxicity, pathogenicity, antimicrobial resistance and other activities.

## KDO2-lipid A biosynthesis, Raetz pathway, LpxL-LpxM type (module M00060, complete in this genome)
1) UDP-N-acetyl-alpha-D-glucosamine => UDP-3-O-(3-hydroxytetradecanoyl)-N-acetylglucosamine. (3R)-3-Hydroxytetradecanoyl-[acyl-carrier protein] + UDP-N-acetyl-alpha-D-glucosamine <=> Acyl-carrier protein + UDP-3-O-(3-hydroxytetradecanoyl)-N-acetylglucosamine (R04567, EC 2.3.1.129). Catalysed by UDP-N-acetylglucosamine acyltransferase: A225_1011.
2) UDP-3-O-(3-hydroxytetradecanoyl)-N-acetylglucosamine => UDP-3-O-(3-hydroxytetradecanoyl)-D-glucosamine. UDP-3-O-(3-hydroxytetradecanoyl)-N-acetylglucosamine + H2O <=> UDP-3-O-(3-hydroxytetradecanoyl)-D-glucosamine + Acetate (R04587, EC 3.5.1.108). Catalysed by UDP-3-O-[3-hydroxymyristoyl] N-acetylglucosamine deacetylase: A225_0900.
3) UDP-3-O-(3-hydroxytetradecanoyl)-D-glucosamine => UDP-2,3-bis(3-hydroxytetradecanoyl)glucosamine. UDP-3-O-(3-hydroxytetradecanoyl)-D-glucosamine + (3R)-3-Hydroxytetradecanoyl-[acyl-carrier protein] <=> UDP-2,3-bis(3-hydroxytetradecanoyl)glucosamine + Acyl-carrier protein (R04550, EC 2.3.1.191). Catalysed by UDP-3-O-[3-hydroxymyristoyl] glucosamine N-acyltransferase: A225_1009.
4) UDP-2,3-bis(3-hydroxytetradecanoyl)glucosamine => Lipid X. UDP-2,3-bis(3-hydroxytetradecanoyl)glucosamine + H2O <=> UMP + Lipid X (R04549, EC 3.6.1.54). Catalysed by UDP-2,3-diacylglucosamine hydrolase: A225_1372.
5) UDP-2,3-bis(3-hydroxytetradecanoyl)glucosamine + Lipid X => Lipid A disaccharide. UDP-2,3-bis(3-hydroxytetradecanoyl)glucosamine + Lipid X <=> UDP + Lipid A disaccharide (R04606, EC 2.4.1.182). Catalysed by lipid-A-disaccharide synthase: A225_1012.
6) Lipid A disaccharide => 2,3,2'3'-Tetrakis(3-hydroxytetradecanoyl)-D-glucosaminyl-1,6-beta-D-glucosamine 1,4'-bisphosphate. ATP + Lipid A disaccharide <=> ADP + 2,3,2'3'-Tetrakis(3-hydroxytetradecanoyl)-D-glucosaminyl-1,6-beta-D-glucosamine 1,4'-bisphosphate (R04657, EC 2.7.1.130). Catalysed by tetraacyldisaccharide 4'-kinase: A225_2044.
7) 2,3,2'3'-Tetrakis(3-hydroxytetradecanoyl)-D-glucosaminyl-1,6-beta-D-glucosamine 1,4'-bisphosphate => 3-Deoxy-D-manno-octulosonyl-lipid IV(A). 2,3,2'3'-Tetrakis(3-hydroxytetradecanoyl)-D-glucosaminyl-1,6-beta-D-glucosamine 1,4'-bisphosphate + CMP-3-deoxy-D-manno-octulosonate <=> 3-Deoxy-D-manno-octulosonyl-lipid IV(A) + CMP (R04658, EC 2.4.99.12). Catalysed by 3-deoxy-D-manno-octulosonic-acid transferase: A225_5653.
8) 3-Deoxy-D-manno-octulosonyl-lipid IV(A) => KDO2-lipid IVA. 3-Deoxy-D-manno-octulosonyl-lipid IV(A) + CMP-3-deoxy-D-manno-octulosonate <=> KDO2-lipid IVA + CMP (R05074, EC 2.4.99.13). Catalysed by 3-deoxy-D-manno-octulosonic-acid transferase: A225_5653.
9) KDO2-lipid IVA => Lauroyl-KDO2-lipid IV(A). Dodecanoyl-[acyl-carrier protein] + KDO2-lipid IVA <=> Lauroyl-KDO2-lipid IV(A) + Acyl-carrier protein (R05146, EC 2.3.1.241). Catalysed by Kdo2-lipid IVA lauroyltransferase/acyltransferase: A225_2285.
10) Lauroyl-KDO2-lipid IV(A) => KDO2-lipid A. Tetradecanoyl-[acp] + Lauroyl-KDO2-lipid IV(A) <=> KDO2-lipid A + Acyl-carrier protein (R05075, EC 2.3.1.243). Catalysed by lauroyl-Kdo2-lipid IVA myristoyltransferase: A225_3672.

## Further reactions
  1-Dephospho-KDO2-lipid A => 1-PEtN-KDO2-lipid A. Phosphatidylethanolamine + 1-Dephospho-KDO2-lipid A <=> Diacylglycerol + 1-PEtN-KDO2-lipid A (R12202, EC 2.7.8.43). Catalysed by lipid A ethanolaminephosphotransferase: A225_1819.
  Undecaprenyl phosphate alpha-L-Ara4N + 2,3,2'3'-Tetrakis(3-hydroxytetradecanoyl)-D-glucosaminyl-1,6-beta-D-glucosamine 1,4'-bisphosphate => Lipid IIA. Undecaprenyl phosphate alpha-L-Ara4N + 2,3,2'3'-Tetrakis(3-hydroxytetradecanoyl)-D-glucosaminyl-1,6-beta-D-glucosamine 1,4'-bisphosphate <=> Lipid IIA + di-trans,poly-cis-Undecaprenyl phosphate (R09773, EC 2.4.2.43). Catalysed by 4-amino-4-deoxy-L-arabinose transferase: A225_5479.
  Lipid IIA => Lipid IIB. Palmitoylphosphatidylcholine + Lipid IIA <=> 2-Acyl-sn-glycero-3-phosphocholine + Lipid IIB (R12206, EC 2.3.1.251). Catalysed by lipid IVA palmitoyltransferase: A225_1653, A225_3758.
  2,3,2'3'-Tetrakis(3-hydroxytetradecanoyl)-D-glucosaminyl-1,6-beta-D-glucosamine 1,4'-bisphosphate => Lipid IVB. Palmitoylphosphatidylcholine + 2,3,2'3'-Tetrakis(3-hydroxytetradecanoyl)-D-glucosaminyl-1,6-beta-D-glucosamine 1,4'-bisphosphate <=> 2-Acyl-sn-glycero-3-phosphocholine + Lipid IVB (R12187, EC 2.3.1.251). Catalysed by lipid IVA palmitoyltransferase: A225_1653, A225_3758.
  Undecaprenyl phosphate alpha-L-Ara4N + Lipid IVB => Lipid IIB. Undecaprenyl phosphate alpha-L-Ara4N + Lipid IVB <=> Lipid IIB + di-trans,poly-cis-Undecaprenyl phosphate (R12207, EC 2.4.2.43). Catalysed by 4-amino-4-deoxy-L-arabinose transferase: A225_5479.
  Deacyl-lipid IVA => Deacyl-lipid IVB. Palmitoylphosphatidylcholine + Deacyl-lipid IVA <=> 2-Acyl-sn-glycero-3-phosphocholine + Deacyl-lipid IVB (R12200, EC 2.3.1.251). Catalysed by lipid IVA palmitoyltransferase: A225_1653, A225_3758.
  KDO2-lipid IVA => (9Z)-Hexadec-9-enoyl-KDO2-lipid IV(A). Hexadecenoyl-[acyl-carrier protein] + KDO2-lipid IVA <=> (9Z)-Hexadec-9-enoyl-KDO2-lipid IV(A) + Acyl-carrier protein (R10906, EC 2.3.1.242). Catalysed by KDO2-lipid IV(A) palmitoleoyltransferase: A225_2433.
  (9Z)-Hexadec-9-enoyl-KDO2-lipid IV(A) => Palmitoleoyl-myristoyl-KDO2-lipid A. Tetradecanoyl-[acp] + (9Z)-Hexadec-9-enoyl-KDO2-lipid IV(A) <=> Palmitoleoyl-myristoyl-KDO2-lipid A + Acyl-carrier protein (R12197, EC 2.3.1.243). Catalysed by lauroyl-Kdo2-lipid IVA myristoyltransferase: A225_3672.
  Undecaprenyl phosphate alpha-L-Ara4N + KDO2-lipid A => alpha-Kdo-(2->4)-alpha-Kdo-(2->6)-[4-P-L-Ara4N]-lipid A. KDO2-lipid A + Undecaprenyl phosphate alpha-L-Ara4N <=> alpha-Kdo-(2->4)-alpha-Kdo-(2->6)-[4-P-L-Ara4N]-lipid A + di-trans,poly-cis-Undecaprenyl phosphate (R09781, EC 2.4.2.43). Catalysed by 4-amino-4-deoxy-L-arabinose transferase: A225_5479.
  KDO2-lipid A => KDO2-lipid A 1-diphosphate. di-trans,poly-cis-Undecaprenyl diphosphate + KDO2-lipid A <=> di-trans,poly-cis-Undecaprenyl phosphate + KDO2-lipid A 1-diphosphate (R11186, EC 2.7.4.29). Catalysed by Kdo2-lipid A phosphotransferase: A225_4072.
  KDO2-lipid A => PEtN-KDO2-lipid A. Phosphatidylethanolamine + KDO2-lipid A <=> 1,2-Diacyl-sn-glycerol + PEtN-KDO2-lipid A (R11204, EC 2.7.8.42). Catalysed by KDO II ethanolaminephosphotransferase: A225_5571.
  KDO2-lipid A => KDO2-lipid A 1-(2-aminoethyl diphosphate). Phosphatidylethanolamine + KDO2-lipid A <=> Diacylglycerol + KDO2-lipid A 1-(2-aminoethyl diphosphate) (R11555, EC 2.7.8.43). Catalysed by lipid A ethanolaminephosphotransferase: A225_1819.
  KDO2-lipid A 1-(2-aminoethyl diphosphate) => KDO2-lipid A 1,4'-bis(2-aminoethyl diphosphate). Phosphatidylethanolamine + KDO2-lipid A 1-(2-aminoethyl diphosphate) <=> Diacylglycerol + KDO2-lipid A 1,4'-bis(2-aminoethyl diphosphate) (R11557, EC 2.7.8.43). Catalysed by lipid A ethanolaminephosphotransferase: A225_1819.
  KDO2-lipid A => C16-KDO2-lipid A. Palmitoylphosphatidylcholine + KDO2-lipid A <=> 2-Acyl-sn-glycero-3-phosphocholine + C16-KDO2-lipid A (R12211, EC 2.3.1.251). Catalysed by lipid IVA palmitoyltransferase: A225_1653, A225_3758.
  Octadecanoyl-[acyl-carrier protein] + H. pylori KDO2-lipid IVA <=> Stearoyl-KDO2-lipid IVA + Acyl-carrier protein (R12193, EC 2.3.1.-). Catalysed by Kdo2-lipid IVA lauroyltransferase/acyltransferase: A225_2285.
  3-Deoxy-D-manno-octulosonyl-lipid IV(A) + CMP-3-deoxy-D-manno-octulosonate <=> Di[3-deoxy-D-manno-octulosonyl]-lipid IV(A) + CMP (R06285, EC 2.4.99.13). Catalysed by 3-deoxy-D-manno-octulosonic-acid transferase: A225_5653.

## Other genes on the map
  A225_5644: Lipopolysaccharide heptosyltransferase I [K02841; EC 2.4.99.23]
  A225_5643: ADP-heptose-lipooligosaccharide heptosyltransferase II [K02843; EC 2.4.99.24]
  A225_5649: Lipopolysaccharide heptosyltransferase III [K02849; EC 2.4.99.25]
  A225_5652: Glycosyltransferase [K19354; EC 2.4.1.-]
  A225_5650: UDP-glucose:(heptosyl) LPS alpha1,3-glucosyltransferase WaaG [K02844; EC 2.4.1.-]

## Compounds on the reference map, across all species
UDP-N-acetyl-alpha-D-glucosamine; D-Ribulose 5-phosphate; Acyl-carrier protein; D-Arabinose 5-phosphate; 3-Deoxy-D-manno-octulosonate; Octadecanoyl-[acyl-carrier protein]; CMP-3-deoxy-D-manno-octulosonate; 3-Deoxy-D-manno-octulosonate 8-phosphate; UDP-2,3-bis(3-hydroxytetradecanoyl)glucosamine; UDP-3-O-(3-hydroxytetradecanoyl)-N-acetylglucosamine; Lipid X; 2,3,2'3'-Tetrakis(3-hydroxytetradecanoyl)-D-glucosaminyl-1,6-beta-D-glucosamine 1,4'-bisphosphate; Lipid A disaccharide; Dodecanoyl-[acyl-carrier protein]; Sedoheptulose 7-phosphate; Tetradecanoyl-[acp]; UDP-3-O-(3-hydroxytetradecanoyl)-D-glucosamine; 3-Deoxy-D-manno-octulosonyl-lipid IV(A); KDO2-lipid IVA; KDO2-lipid A; Lauroyl-KDO2-lipid IV(A); ADP-D-glycero-beta-D-manno-heptose; ADP-L-glycero-beta-D-manno-heptose; D-glycero-beta-D-manno-Heptose 7-phosphate; D-glycero-beta-D-manno-Heptose 1-phosphate; D-glycero-beta-D-manno-Heptose 1,7-bisphosphate; 4-O-Phospho-alpha-Kdo-(2->6)-lipid IVA; D-glycero-alpha-D-manno-Heptose 7-phosphate; D-glycero-alpha-D-manno-Heptose 1,7-bisphosphate; D-glycero-alpha-D-manno-Heptose 1-phosphate; GDP-D-glycero-alpha-D-manno-heptose; Lipid IIA; alpha-Kdo-(2->4)-alpha-Kdo-(2->6)-[4-P-L-Ara4N]-lipid A; (9Z)-Hexadec-9-enoyl-KDO2-lipid IV(A); KDO2-lipid A 1-diphosphate; PEtN-KDO2-lipid A; KDO2-lipid A 1-(2-aminoethyl diphosphate); KDO2-lipid A 1,4'-bis(2-aminoethyl diphosphate); Lipid IVB; Deacyl-lipid IVB; Deacyl-lipid IVA; H. pylori KDO2-lipid A; Palmitoleoyl-myristoyl-KDO2-lipid A; 3'-O-Deacylated KDO2-lipid A; C16-KDO2-lipid A; 1-Dephospho-KDO2-lipid A; 1-PEtN-KDO2-lipid A; 1-PEtN-KDO-lipid A; 4'-Dephosphorylated 1-PEtN-KDO-lipid A; H. pylori KDO-lipid A; Stearoyl-KDO2-lipid IVA; Lipid IIB; (S)-2-Hydroxymyristate-modified lipid A; H. pylori KDO2-lipid IVA

## Modules complete in this genome
  KDO2-lipid A biosynthesis, Raetz pathway, LpxL-LpxM type (M00060)

## Related pathways
  Pentose phosphate pathway; Amino sugar and nucleotide sugar metabolism
